# Coenzyme metabolism > iron-sulfur cluster assembly machinery > plastidial SUF system > assembly phase > SUF-BCD scaffold complex > component SUF-B

Organism: Sequoiadendron giganteum
Source: MapMan bin assignment (PLAZA 5.0)

Genes assigned to this bin (1):
- SEGI_39818

Identifier: 7.11.1.1.1.1
Parent bin: Coenzyme metabolism > iron-sulfur cluster assembly machinery > plastidial SUF system > assembly phase > SUF-BCD scaffold complex
